One subsystem of 16bestgem Ectocarpus crouaniorum 2c MALE, a genome-scale metabolic model of Ectocarpus crouaniorum: 3 reactions and 19 genes.

1. IMP:NAD+ oxidoreductase
   IMP + H2O + NAD+ ⇌ XMP + NADH + H+  (cytosol)
   Genes: (E_crouaniorum_2c_M_contig25_7673_1) or (E_crouaniorum_2c_M_contig30_9367_1) or (E_crouaniorum_2c_M_contig25_7673_1 and E_crouaniorum_2c_M_contig30_9367_1) or (E_crouaniorum_2c_M_contig13_2515_1) or (E_crouaniorum_2c_M_contig35_10584_1)

2. Xanthosine 5'-phosphate phosphohydrolase
   XMP + H2O → xanthosine + phosphate  (cytosol)
   Genes: (E_crouaniorum_2c_M_contig20_5811_1) or (E_crouaniorum_2c_M_contig18_4281_1) or (E_crouaniorum_2c_M_contig86_17173_1) or (E_crouaniorum_2c_M_contig1_509_1) or (E_crouaniorum_2c_M_contig14_2689_1) or (E_crouaniorum_2c_M_contig6_15572_1) or (E_crouaniorum_2c_M_contig7_16485_1) or (E_crouaniorum_2c_M_contig51_14555_1 and E_crouaniorum_2c_M_contig1_392_1) or (E_crouaniorum_2c_M_contig31_9678_1) or (E_crouaniorum_2c_M_contig65_15984_1)

3. xanthine:NAD+ oxidoreductase
   xanthine + NAD+ + H2O ⇌ urate + NADH + H+  (cytosol)
   Genes: (E_crouaniorum_2c_M_contig12_2197_1) or (E_crouaniorum_2c_M_contig12_2199_1 and E_crouaniorum_2c_M_contig12_2198_1) or (E_crouaniorum_2c_M_contig4_11960_1)

Subsystem: inosine 5'-phosphate degradation